A KEGG organism pathway
Organism: Treponema primitia (Prokaryotes > Bacteria > Spirochaetota > Treponema)
Derived from the reference map by orthology, which does not show that the pathway is active here.

Reaction sequence 1:
Step 1: Acetyl-CoA <=> Acetyl phosphate. Acetyl-CoA + Orthophosphate <=> CoA + Acetyl phosphate (R00230, EC 2.3.1.8). Catalysed by phosphate acetyltransferase: pta (TREPR_1841).
Step 2: Acetyl phosphate <=> Acetate. ATP + Acetate <=> ADP + Acetyl phosphate (R00315, EC 2.7.2.1). Catalysed by acetate kinase: ackA (TREPR_1176).

Further reactions:
* L-Alanine <=> Pyruvate. L-Alanine + NAD+ + H2O <=> Pyruvate + Ammonia + NADH + H+ (R00396, EC 1.4.1.1). Catalysed by alanine dehydrogenase: ald (TREPR_3565).

The pathway described above: Taurine and hypotaurine metabolism - Treponema primitia
KEGG pathway tpi00430
Class: Metabolism > Metabolism of other amino acids

Modules complete in this genome:
* Phosphate acetyltransferase-acetate kinase pathway, acetyl-CoA => acetate (M00579)
